# Basal cell carcinoma - Pteronotus mesoamericanus (Parnell's mustached bat)
KEGG pathway ppam05217
Organism: Pteronotus mesoamericanus (Parnell's mustached bat) (Eukaryotes > Animals > Mammals > Chiroptera)
Projected from a reference pathway through KEGG orthologs, so not all of it need apply to this organism.
Class: Human Diseases > Cancer: specific types

Cancer of the skin is the most common cancer in Caucasians and basal cell carcinomas (BCC) account for 90% of all skin cancers. The vast majority of BCC cases are sporadic, though there is a rare familial syndrome basal cell nevus syndrome (BCNS, or Gorlin syndrome) that predisposes to development of BCC. In addition, there is strong epidemiological and genetic evidence that demonstrates UV exposure as a risk factor of prime importance. The development of basal cell carcinoma is associated with constitutive activation of sonic hedgehog signaling. The mutations in SMOH, PTCH1, and SHH in BCCs result in continuous activation of target genes. At a cellular level, sonic hedgehog signaling promotes cell proliferation. Mutations in TP53 are also found with high frequency (>50%) in sporadic BCC.

## Interactions and regulation (reference wiring, genes placed by orthology)
  SHH inhibits PTCH1.
  TP53 has lost its interaction with CDKN1A, GADD45A/GADD45B/GADD45G, BAX, BAK1, DDB2 and POLK.
  SMO activates SUFU.
  SUFU has lost its interaction with GLI1/GLI2/GLI3.
  GLI1/GLI2/GLI3 induces expression of BMP2/BMP4, HHIP, GLI1, PTCH1/PTCH2 and WNT2 group (WNT2, WNT2B, WNT3, WNT3A, WNT4, WNT5B, WNT5A, WNT6, WNT7A, WNT7B, WNT8A, WNT8B, WNT9B, WNT9A, WNT10A, WNT10B, WNT11, WNT16, WNT1).
  WNT2 group activates FZD2 group (FZD2, FZD3, FZD4, FZD5, FZD8, FZD6, FZD1, FZD7, FZD9, FZD10).
  FZD2 group activates DVL2/DVL3/DVL1.
  DVL2/DVL3/DVL1 inhibits GSK3B.
  GSK3B inhibits CTNNB1.
  CTNNB1 activates TCF7 group (TCF7, TCF7L1, TCF7L2, LEF1).
  KIF7 binds SUFU.

## Genes
  WNT2 (129063195): protein Wnt-2 [K00182]
  WNT2B (129063930): protein Wnt-2b [K00182]
  WNT3 (129071521): proto-oncogene Wnt-3 [K00312]
  WNT3A (129079093): protein Wnt-3a [K00312]
  WNT4 (129068971): protein Wnt-4 [K00408]
  WNT5B (129073424): protein Wnt-5b [K00444]
  WNT5A (129088518): protein Wnt-5a [K00444]
  WNT6 (129080635): protein Wnt-6 [K00445]
  WNT7A (129071686): protein Wnt-7a [K00572]
  WNT7B (129077914): protein Wnt-7b [K00572]
  WNT8A (129066317): protein Wnt-8a [K00714]
  WNT8B (129077118): protein Wnt-8b [K00714]
  WNT9B (129071596): protein Wnt-9b [K01064]
  WNT9A (129079070): protein Wnt-9a isoform X1 [K01064]
  WNT10A (129080634): protein Wnt-10a [K01357]
  WNT10B (129084671): protein Wnt-10b [K01357]
  WNT11 (129072640): protein Wnt-11 [K01384]
  WNT16 (129062854): protein Wnt-16 [K01558]
  APC2 (129081677): adenomatous polyposis coli protein 2 isoform X1 [K02085]
  APC (129083908): adenomatous polyposis coli protein isoform X1 [K02085]
  CTNNB1 (129088214): catenin beta-1 isoform X1 [K02105]
  AXIN1 (129081256): axin-1 isoform X1 [K02157]
  BAX (129082924): apoptosis regulator BAX [K02159]
  FZD2 (129086682): frizzled-2 [K02235]
  FZD3 (129072540): frizzled-3 [K02329]
  DVL2 (129072308): segment polarity protein dishevelled homolog DVL-2 isoform X1 [K02353]
  DVL3 (129077014): segment polarity protein dishevelled homolog DVL-3 [K02353]
  DVL1 (129079202): segment polarity protein dishevelled homolog DVL-1 isoform X1 [K02353]
  FZD4 (129072819): frizzled-4 [K02354]
  FZD5 (129080389): frizzled-5 [K02375]
  FZD8 (129086008): frizzled-8 [K02375]
  FZD6 (129084260): frizzled-6 isoform X1 [K02376]
  FZD1 (129063044): frizzled-1 [K02432]
  FZD7 (129080422): frizzled-7 [K02432]
  TCF7 (129066685): transcription factor 7 isoform X1 [K02620]
  FZD9 (129083423): frizzled-9 [K02842]
  FZD10 (129087122): frizzled-10 [K02842]
  GSK3B (129069640): glycogen synthase kinase-3 beta isoform X1 [K03083; EC 2.7.11.26]
  WNT1 (129084670): proto-oncogene Wnt-1 [K03209]
  POLK (129074622): DNA polymerase kappa isoform X1 [K03511; EC 2.7.7.7]
  AXIN2 (129070231): axin-2 isoform X1 [K04385]
  GADD45A (129069921): growth arrest and DNA damage-inducible protein GADD45 alpha [K04402]
  GADD45B (129081112): growth arrest and DNA damage-inducible protein GADD45 beta [K04402]
  GADD45G (129082291): growth arrest and DNA damage-inducible protein GADD45 gamma [K04402]
  TP53 (129072290): cellular tumor antigen p53 [K04451]
  TCF7L1 (129073949): transcription factor 7-like 1 [K04490]
  TCF7L2 (129077183): transcription factor 7-like 2 isoform X1 [K04491]
  LEF1 (129085299): lymphoid enhancer-binding factor 1 isoform X1 [K04492]
  BMP4 (129066024): bone morphogenetic protein 4 isoform X1 [K04662]
  PTCH1 (129082371): protein patched homolog 1 isoform X1 [K06225]
  SMO (129063413): smoothened homolog [K06226]
  SUFU (129077143): suppressor of fused homolog isoform X1 [K06229]
  GLI3 (129063322): transcriptional activator GLI3 [K06230]
  HHIP (129062041): hedgehog-interacting protein isoform X1 [K06231]
  CDKN1A (129067419): cyclin-dependent kinase inhibitor 1 [K06625]
  DDB2 (129081434): DNA damage-binding protein 2 [K10140]
  PTCH2 (129069114): protein patched homolog 2 [K11101]
  SHH (129071477): sonic hedgehog protein isoform X1 [K11988]
  BAK1 (129066993): bcl-2 homologous antagonist/killer [K14021]
  GLI1 (129076025): zinc finger protein GLI1 isoform X1 [K16797]
  GLI2 (129071738): zinc finger protein GLI2 [K16798]
  KIF7 (129073887): kinesin-like protein KIF7 [K18806]
  BMP2 (129070533): bone morphogenetic protein 2 [K21283]
